A KEGG organism pathway
Organism: Acromyrmex echinatior (Panamanian leafcutter ant) (Eukaryotes > Animals > Insects > Hymenoptera)
The steps and any description are KEGG's general ones. This genome's genes are matched to them by orthology.

Reaction sequence 1:
(1) Acyl-CoA + Acetyl-CoA => 3-Oxoacyl-CoA. Acyl-CoA + Acetyl-CoA <=> CoA + 3-Oxoacyl-CoA (R00391, EC 2.3.1.16). Catalysed by acetyl-CoA acyltransferase 2: yip2 (105155078); acetyl-CoA acyltransferase: Mtpbeta (105152757).
(2) 3-Oxoacyl-CoA <=> (3S)-3-Hydroxyacyl-CoA. (3S)-3-Hydroxyacyl-CoA + NAD+ <=> 3-Oxoacyl-CoA + NADH + H+ (R01778, EC 1.1.1.211). Catalysed by enoyl-CoA hydratase / long-chain 3-hydroxyacyl-CoA dehydrogenase: Mtpalpha (105152057).
(3) (3S)-3-Hydroxyacyl-CoA <=> trans-2,3-Dehydroacyl-CoA. (3S)-3-Hydroxyacyl-CoA <=> trans-2,3-Dehydroacyl-CoA + H2O (R02685, EC 4.2.1.17). Catalysed by enoyl-CoA hydratase: Echs1 (105149968); enoyl-CoA hydratase / long-chain 3-hydroxyacyl-CoA dehydrogenase: Mtpalpha.
(4) trans-2,3-Dehydroacyl-CoA => Acyl-CoA. Acyl-CoA + NADP+ <=> trans-2,3-Dehydroacyl-CoA + NADPH + H+ (R07162, EC 1.3.1.38). Catalysed by mitochondrial enoyl-[acyl-carrier protein] reductase / trans-2-enoyl-CoA reductase: 105148680.
(5) From the substrate of step 1: Butanoyl-CoA + Acetyl-CoA => 3-Oxohexanoyl-CoA. Acetyl-CoA + Butanoyl-CoA <=> CoA + 3-Oxohexanoyl-CoA (R01177, EC 2.3.1.16). Catalysed by acetyl-CoA acyltransferase 2: yip2; acetyl-CoA acyltransferase: Mtpbeta.
(6) 3-Oxohexanoyl-CoA <=> (S)-Hydroxyhexanoyl-CoA. (S)-Hydroxyhexanoyl-CoA + NAD+ <=> 3-Oxohexanoyl-CoA + NADH + H+ (R04748, EC 1.1.1.211). Catalysed by enoyl-CoA hydratase / long-chain 3-hydroxyacyl-CoA dehydrogenase: Mtpalpha.
(7) (S)-Hydroxyhexanoyl-CoA <=> trans-Hex-2-enoyl-CoA. (S)-Hydroxyhexanoyl-CoA <=> trans-Hex-2-enoyl-CoA + H2O (R04749, EC 4.2.1.17). Catalysed by enoyl-CoA hydratase: Echs1; enoyl-CoA hydratase / long-chain 3-hydroxyacyl-CoA dehydrogenase: Mtpalpha.
(8) trans-Hex-2-enoyl-CoA => Hexanoyl-CoA. trans-Hex-2-enoyl-CoA + NADPH + H+ <=> Hexanoyl-CoA + NADP+ (R06985, EC 1.3.1.38). Catalysed by mitochondrial enoyl-[acyl-carrier protein] reductase / trans-2-enoyl-CoA reductase: 105148680.
(9) Hexanoyl-CoA + Acetyl-CoA => 3-Oxooctanoyl-CoA. Hexanoyl-CoA + Acetyl-CoA <=> CoA + 3-Oxooctanoyl-CoA (R04747, EC 2.3.1.16). Catalysed by acetyl-CoA acyltransferase 2: yip2; acetyl-CoA acyltransferase: Mtpbeta.
(10) 3-Oxooctanoyl-CoA <=> (S)-3-Hydroxyoctanoyl-CoA. (S)-3-Hydroxyoctanoyl-CoA + NAD+ <=> 3-Oxooctanoyl-CoA + NADH + H+ (R04745, EC 1.1.1.211). Catalysed by enoyl-CoA hydratase / long-chain 3-hydroxyacyl-CoA dehydrogenase: Mtpalpha.
(11) (S)-3-Hydroxyoctanoyl-CoA <=> trans-Oct-2-enoyl-CoA. (S)-3-Hydroxyoctanoyl-CoA <=> trans-Oct-2-enoyl-CoA + H2O (R04746, EC 4.2.1.17). Catalysed by enoyl-CoA hydratase: Echs1; enoyl-CoA hydratase / long-chain 3-hydroxyacyl-CoA dehydrogenase: Mtpalpha.
(12) trans-Oct-2-enoyl-CoA => Octanoyl-CoA. Octanoyl-CoA + NADP+ <=> trans-Oct-2-enoyl-CoA + NADPH + H+ (R03776, EC 1.3.1.38). Catalysed by mitochondrial enoyl-[acyl-carrier protein] reductase / trans-2-enoyl-CoA reductase: 105148680.
(13) Octanoyl-CoA + Acetyl-CoA => 3-Oxodecanoyl-CoA. Octanoyl-CoA + Acetyl-CoA <=> CoA + 3-Oxodecanoyl-CoA (R03778, EC 2.3.1.16). Catalysed by acetyl-CoA acyltransferase 2: yip2; acetyl-CoA acyltransferase: Mtpbeta.
(14) 3-Oxodecanoyl-CoA <=> (S)-Hydroxydecanoyl-CoA. (S)-Hydroxydecanoyl-CoA + NAD+ <=> 3-Oxodecanoyl-CoA + NADH + H+ (R04743, EC 1.1.1.211). Catalysed by enoyl-CoA hydratase / long-chain 3-hydroxyacyl-CoA dehydrogenase: Mtpalpha.
(15) (S)-Hydroxydecanoyl-CoA <=> trans-Dec-2-enoyl-CoA. (S)-Hydroxydecanoyl-CoA <=> trans-Dec-2-enoyl-CoA + H2O (R04744, EC 4.2.1.17). Catalysed by enoyl-CoA hydratase: Echs1; enoyl-CoA hydratase / long-chain 3-hydroxyacyl-CoA dehydrogenase: Mtpalpha.
(16) trans-Dec-2-enoyl-CoA => Decanoyl-CoA. Decanoyl-CoA + NADP+ <=> trans-Dec-2-enoyl-CoA + NADPH + H+ (R04753, EC 1.3.1.38). Catalysed by mitochondrial enoyl-[acyl-carrier protein] reductase / trans-2-enoyl-CoA reductase: 105148680.
(17) Decanoyl-CoA + Acetyl-CoA => 3-Oxododecanoyl-CoA. Decanoyl-CoA + Acetyl-CoA <=> CoA + 3-Oxododecanoyl-CoA (R04742, EC 2.3.1.16). Catalysed by acetyl-CoA acyltransferase 2: yip2; acetyl-CoA acyltransferase: Mtpbeta.
(18) 3-Oxododecanoyl-CoA <=> (S)-3-Hydroxydodecanoyl-CoA. (S)-3-Hydroxydodecanoyl-CoA + NAD+ <=> 3-Oxododecanoyl-CoA + NADH + H+ (R04741, EC 1.1.1.211). Catalysed by enoyl-CoA hydratase / long-chain 3-hydroxyacyl-CoA dehydrogenase: Mtpalpha.
(19) (S)-3-Hydroxydodecanoyl-CoA <=> 2-trans-Dodecenoyl-CoA. (S)-3-Hydroxydodecanoyl-CoA <=> 2-trans-Dodecenoyl-CoA + H2O (R04170, EC 4.2.1.17). Catalysed by enoyl-CoA hydratase: Echs1; enoyl-CoA hydratase / long-chain 3-hydroxyacyl-CoA dehydrogenase: Mtpalpha.
(20) 2-trans-Dodecenoyl-CoA => Lauroyl-CoA. Lauroyl-CoA + NADP+ <=> 2-trans-Dodecenoyl-CoA + NADPH + H+ (R03856, EC 1.3.1.38). Catalysed by mitochondrial enoyl-[acyl-carrier protein] reductase / trans-2-enoyl-CoA reductase: 105148680.
(21) Lauroyl-CoA + Acetyl-CoA => 3-Oxotetradecanoyl-CoA. Lauroyl-CoA + Acetyl-CoA <=> CoA + 3-Oxotetradecanoyl-CoA (R03858, EC 2.3.1.16). Catalysed by acetyl-CoA acyltransferase 2: yip2; acetyl-CoA acyltransferase: Mtpbeta.
(22) 3-Oxotetradecanoyl-CoA <=> (S)-3-Hydroxytetradecanoyl-CoA. (S)-3-Hydroxytetradecanoyl-CoA + NAD+ <=> 3-Oxotetradecanoyl-CoA + NADH (R04739, EC 1.1.1.211). Catalysed by enoyl-CoA hydratase / long-chain 3-hydroxyacyl-CoA dehydrogenase: Mtpalpha.
(23) (S)-3-Hydroxytetradecanoyl-CoA <=> trans-Tetradec-2-enoyl-CoA. (S)-3-Hydroxytetradecanoyl-CoA <=> trans-Tetradec-2-enoyl-CoA + H2O (R04740, EC 4.2.1.17). Catalysed by enoyl-CoA hydratase: Echs1; enoyl-CoA hydratase / long-chain 3-hydroxyacyl-CoA dehydrogenase: Mtpalpha.
(24) trans-Tetradec-2-enoyl-CoA => Tetradecanoyl-CoA. Tetradecanoyl-CoA + NADP+ <=> trans-Tetradec-2-enoyl-CoA + NADPH + H+ (R03989, EC 1.3.1.38). Catalysed by mitochondrial enoyl-[acyl-carrier protein] reductase / trans-2-enoyl-CoA reductase: 105148680.
(25) Tetradecanoyl-CoA + Acetyl-CoA => 3-Oxopalmitoyl-CoA. Tetradecanoyl-CoA + Acetyl-CoA <=> CoA + 3-Oxopalmitoyl-CoA (R03991, EC 2.3.1.16). Catalysed by acetyl-CoA acyltransferase 2: yip2; acetyl-CoA acyltransferase: Mtpbeta.
(26) 3-Oxopalmitoyl-CoA <=> (S)-3-Hydroxyhexadecanoyl-CoA. (S)-3-Hydroxyhexadecanoyl-CoA + NAD+ <=> 3-Oxopalmitoyl-CoA + NADH + H+ (R04737, EC 1.1.1.211). Catalysed by enoyl-CoA hydratase / long-chain 3-hydroxyacyl-CoA dehydrogenase: Mtpalpha.
(27) (S)-3-Hydroxyhexadecanoyl-CoA <=> trans-Hexadec-2-enoyl-CoA. (S)-3-Hydroxyhexadecanoyl-CoA <=> trans-Hexadec-2-enoyl-CoA + H2O (R04738, EC 4.2.1.17). Catalysed by enoyl-CoA hydratase: Echs1; enoyl-CoA hydratase / long-chain 3-hydroxyacyl-CoA dehydrogenase: Mtpalpha.
(28) trans-Hexadec-2-enoyl-CoA => Palmitoyl-CoA. Palmitoyl-CoA + NADP+ <=> trans-Hexadec-2-enoyl-CoA + NADPH + H+ (R01278, EC 1.3.1.38). Catalysed by mitochondrial enoyl-[acyl-carrier protein] reductase / trans-2-enoyl-CoA reductase: 105148680.

Further reactions:
- Palmitoyl-CoA => Hexadecanoic acid. Palmitoyl-CoA + H2O <=> CoA + Hexadecanoic acid (R01274, EC 3.1.2.22). Catalysed by palmitoyl-protein thioesterase: Ppt1 (105143182), Ppt2 (105151311).
- Malonyl-CoA + Very-long-chain acyl-CoA => Very-long-chain 3-oxoacyl-CoA. Very-long-chain acyl-CoA + Malonyl-CoA <=> Very-long-chain 3-oxoacyl-CoA + CO2 + CoA (R10825, EC 2.3.1.199). Catalysed by elongation of very long chain fatty acids protein 6: 105145850; elongation of very long chain fatty acids protein 4: 105146422, 105150634; elongation of very long chain fatty acids protein 7: 105146624, 105146627, 105146630, 105144501, 105146021, 105153687, 105154038, 105151913, 105147399.
- Very-long-chain 3-oxoacyl-CoA => Very-long-chain (3R)-3-hydroxyacyl-CoA. Very-long-chain (3R)-3-hydroxyacyl-CoA + NADP+ <=> Very-long-chain 3-oxoacyl-CoA + NADPH + H+ (R10826, EC 1.1.1.330). Catalysed by 17beta-estradiol 17-dehydrogenase / very-long-chain 3-oxoacyl-CoA reductase: 105152599, 105150708, 105153059.
- Very-long-chain (3R)-3-hydroxyacyl-CoA => Very-long-chain trans-2,3-dehydroacyl-CoA. Very-long-chain (3R)-3-hydroxyacyl-CoA <=> Very-long-chain trans-2,3-dehydroacyl-CoA + H2O (R10827, EC 4.2.1.134). Catalysed by very-long-chain (3R)-3-hydroxyacyl-CoA dehydratase: Hacd1 (105153349), Hacd2 (105148293).
- Very-long-chain trans-2,3-dehydroacyl-CoA => Long-chain acyl-CoA. Very-long-chain acyl-CoA + NADP+ <=> Very-long-chain trans-2,3-dehydroacyl-CoA + NADPH + H+ (R10828, EC 1.3.1.93). Catalysed by very-long-chain enoyl-CoA reductase: 105153980.

This pathway is Fatty acid elongation - Acromyrmex echinatior (Panamanian leafcutter ant).
KEGG pathway aec00062
Class: Metabolism > Lipid metabolism

Modules complete in this genome:
- Fatty acid elongation in endoplasmic reticulum (M00415)
- Fatty acid elongation in mitochondria (M00085)
